Gut microbiome atlas model msp_1328: Glutathione metabolism
Organism: unclassified RF39 Mollicutes (metagenomic species pangenome msp_1328)
3 reactions.
The model file names no subsystems; reactions are grouped by the subsystem or pathway that their identifiers have in BiGG, VMH, KEGG or MetaCyc, so a group may be only a fragment of its pathway.

reaction | equation | compartment | EC | gene rule | PMID
glutathione:NADP+ oxidoreductase | NADPH + H+ + Oxidized glutathione -> NADP + 2 GSH | cytosol | 1.6.4.2, 1.8.1.7 | - | -
glutathione hydralase (periplasmic) | H2O + GSH <-> L-Glutamate + Cys-Gly | cytosol | 2.3.2.2, 3.4.11.4 | - | -
membrane alanyl aminopeptidase | H2O + Cys-Gly <-> Glycine + L-Cysteine | cytosol | 3.4.11.2, 3.4.11.1, 3.4.11.23, 3.4.13.3 | - | -